Citric Acid Cycle in Mycobacterium riyadhense DSM 45176
Subsystem of EMBL GEMs Mycobacterium riyadhense DSM 45176, a genome-scale metabolic model of Mycobacterium riyadhense DSM 45176. It holds 15 reactions and 26 genes.
The model file names no subsystems; reactions are grouped by the subsystem or pathway that their identifiers have in BiGG, VMH, KEGG or MetaCyc, so a group may be only a fragment of its pathway.

reaction | equation | compartment | EC | gene rule | PMID
Oxoglutarate dehydrogenase (dihydrolipoamide S-succinyltransferase) | CoA + S Succinyldihydrolipoamide → Succinyl-CoA + Dihydrolipoamide | cytosol | 2.3.1.61 | sucB | -
Succinyl-CoA synthetase (ADP-forming) | ATP + CoA + Succinate ⇌ ADP + Phosphate + Succinyl-CoA | cytosol | 6.2.1.5 | sucC and sucD | -
FRD | FADH2 + Fumarate → FAD + Succinate | cytosol | 1.3.5.1 | frdD and AADZ78_RS11775 and sdhB and frdA | -
Fumarate reductase | 2-Demethylmenaquinol 8 + Fumarate → 2-Demethylmenaquinone 8 + Succinate | cytosol | 1.3.99.1 | (WP_085251054.1 and AADZ78_RS05975 and sdhA and AADZ78_RS05965) or (WP_085251054.1 and AADZ78_RS05975 and sdhA and AADZ78_RS02085) or (WP_085251054.1 and AADZ78_RS05975 and sdhA and AADZ78_RS02080) | -
Fumarase | Fumarate + H2O ⇌ L-Malate | cytosol | 4.2.1.2 | AADZ78_RS21145 | -
Malate dehydrogenase | L-Malate + NAD+ ⇌ H+ + NADH + Oxaloacetate | cytosol | 1.1.1.37 | AADZ78_RS20080 | -
Citrate synthase | Acetyl-CoA + H2O + Oxaloacetate → Citrate + CoA + H+ | cytosol | 2.3.3.3 | AADZ78_RS22525 or AADZ78_RS22585 or AADZ78_RS20910 | -
Aconitase | Citrate ⇌ Isocitrate | cytosol | 4.2.1.3 | AADZ78_RS11220 | -
Isocitrate dehydrogenase (NADP) | Isocitrate + NADP+ ⇌ 2-Oxoglutarate + CO2 + NADPH | cytosol | 1.1.1.42 | WP_085250930.1 or AADZ78_RS00665 | -
2 oxoglutarate decarboxylase | 2-Oxoglutarate + H+ → CO2 + Succinic semialdehyde | cytosol | 4.1.1.71 | AADZ78_RS20025 | -
Citrate lyase | Citrate → Acetate + Oxaloacetate | cytosol | 4.1.3.6 | AADZ78_RS18500 or AADZ78_RS15975 | -
Malate dehydrogenase (ubiquinone 8 as acceptor) | L-Malate + Ubiquinone-8 → Oxaloacetate + Ubiquinol-8 | cytosol | - | mqo | -
Malate dehydrogenase (menaquinone 8 as acceptor) | L-Malate + Menaquinone 8 → Menaquinol 8 + Oxaloacetate | cytosol | - | mqo | -
Fumarate reductase | Fumarate + Menaquinol 8 → Menaquinone 8 + Succinate | cytosol | - | (WP_085251054.1 and AADZ78_RS05975 and sdhA and AADZ78_RS05965) or (WP_085251054.1 and AADZ78_RS05975 and sdhA and AADZ78_RS02085) or (WP_085251054.1 and AADZ78_RS05975 and sdhA and AADZ78_RS02080) | -
Succinate dehydrogenase | FADH2 + Fumarate → FAD + Succinate | cytosol | 1.3.5.1 | AADZ78_RS05780 or (WP_085251054.1 and AADZ78_RS05975 and sdhA and AADZ78_RS05965) or (WP_085251054.1 and AADZ78_RS05975 and sdhA and AADZ78_RS02085) or (WP_085251054.1 and AADZ78_RS05975 and sdhA and AADZ78_RS02080) | -